Pentose and glucuronate interconversions - Elizabethkingia bruuniana
KEGG pathway egm00040
Organism: Elizabethkingia bruuniana (Prokaryotes > Bacteria > Bacteroidota > Elizabethkingia)
Derived from the reference map by orthology, which does not show that the pathway is active here.
Class: Metabolism > Carbohydrate metabolism

[Reactions]
- UDP-glucose <=> UDP-glucuronate. UDP-glucose + H2O + 2 NAD+ <=> UDP-glucuronate + 2 NADH + 2 H+ (R00286, EC 1.1.1.22). Catalysed by UDPglucose 6-dehydrogenase: AYC65_18945.
- D-Glucuronate <=> D-Fructuronate (R01482, EC 5.3.1.12). Catalysed by glucuronate isomerase: AYC65_16125.
- D-Mannonate <=> 2-Dehydro-3-deoxy-D-gluconate. D-Mannonate <=> 2-Dehydro-3-deoxy-D-gluconate + H2O (R05606, EC 4.2.1.8). Catalysed by mannonate dehydratase: AYC65_16130.
- D-Galacturonate <=> D-Tagaturonate (R01983, EC 5.3.1.12). Catalysed by glucuronate isomerase: AYC65_16125.
- D-Altronate => 2-Dehydro-3-deoxy-D-gluconate. D-Altronate <=> 2-Dehydro-3-deoxy-D-gluconate + H2O (R01540, EC 4.2.1.7). Catalysed by altronate hydrolase: AYC65_19730.
- 2,5-Dioxopentanoate => 2-Oxoglutarate. 2,5-Dioxopentanoate + NADP+ + H2O <=> 2-Oxoglutarate + NADPH + H+ (R00264, EC 1.2.1.26). Catalysed by 2,5-dioxopentanoate dehydrogenase: AYC65_07300.
- 5-Dehydro-4-deoxy-D-glucuronate <=> (4S)-4,6-Dihydroxy-2,5-dioxohexanoate (R04383, EC 5.3.1.17). Catalysed by 4-deoxy-L-threo-5-hexosulose-uronate ketol-isomerase: AYC65_11345.
- 2-Dehydro-3-deoxy-D-gluconate <=> (4S)-4,6-Dihydroxy-2,5-dioxohexanoate. 2-Dehydro-3-deoxy-D-gluconate + NAD+ <=> (4S)-4,6-Dihydroxy-2,5-dioxohexanoate + NADH + H+ (R01542, EC 1.1.1.127). Catalysed by 2-dehydro-3-deoxy-D-gluconate 5-dehydrogenase: AYC65_11340.
- D-Ribulose 5-phosphate <=> D-Xylulose 5-phosphate (R01529, EC 5.1.3.1). Catalysed by ribulose-phosphate 3-epimerase: AYC65_06925.
